Oxidative Phosphorylation in Chitinophaga eiseniae DSM 22224
Subsystem of EMBL GEMs Chitinophaga eiseniae DSM 22224, a genome-scale metabolic model of Chitinophaga eiseniae DSM 22224. It holds 18 reactions and 21 genes.
The model file names no subsystems; reactions are grouped by the subsystem or pathway that their identifiers have in BiGG, VMH, KEGG or MetaCyc, so a group may be only a fragment of its pathway.

reaction | equation | compartment | EC | gene rule | PMID
Calcium transport via ABC system | ATP [cytosol] + H2O [cytosol] + Calcium [extracellular space] → ADP [cytosol] + Calcium [cytosol] + H+ [cytosol] + Phosphate [cytosol] | several | 3.6.3.8 | WP_078667698.1 | -
Glucose dehydrogenase (ubiquinone-8 as acceptor) | Ubiquinone-8 [cytosol] + D-Glucose [extracellular space] + H2O [extracellular space] → Ubiquinol-8 [cytosol] + D-Gluconate [extracellular space] + H+ [extracellular space] | several | - | WP_078668595.1 | -
Glucose dehydrogenase (ubiquinone-8 as acceptor) (periplasm) | Ubiquinone-8 [cytosol] + D-Glucose [periplasm] + H2O [periplasm] → Ubiquinol-8 [cytosol] + D-Gluconate [periplasm] + H+ [periplasm] | several | - | WP_078668595.1 or WP_078668991.1 or WP_078670801.1 | -
L-Lactate dehydrogenase (ubiquinone) | L-Lactate + Ubiquinone-8 → Pyruvate + Ubiquinol-8 | cytosol | 1.1.2.3 | WP_078669382.1 and WP_078669879.1 and WP_078672503.1 | -
Pyruvate oxidase | H2O + Pyruvate + Ubiquinone-8 → Acetate + CO2 + Ubiquinol-8 | cytosol | - | WP_078669675.1 | -
L-Lactate dehydrogenase (menaquinone) | L-Lactate + Menaquinone 8 → Menaquinol 8 + Pyruvate | cytosol | 1.1.2.3 | WP_078669382.1 and WP_078669879.1 and WP_078672503.1 | -
NADH dehydrogenase (menaquinone-8 & 0 protons) | H+ + Menaquinone 8 + NADH → Menaquinol 8 + NAD+ | cytosol | - | WP_078667041.1 | -
NADH dehydrogenase (ubiquinone-8 ) | H+ + NADH + Ubiquinone-8 → NAD+ + Ubiquinol-8 | cytosol | - | WP_078667041.1 | -
NADPH Quinone Reductase (Ubiquinone-8) | H+ + NADPH + Ubiquinone-8 → NADP+ + Ubiquinol-8 | cytosol | - | WP_078672231.1 or WP_078672920.1 | -
NADPH Quinone Reductase (Menaquinone-8) | H+ + Menaquinone 8 + NADPH → Menaquinol 8 + NADP+ | cytosol | - | WP_078672231.1 | -
NAD transhydrogenase | NAD+ + NADPH → NADH + NADP+ | cytosol | 1.6.1.3 | WP_078673181.1 or (WP_078667343.1 and WP_078668525.1) or (WP_078667343.1 and WP_078667344.1 and WP_078668525.1) | -
QRr | H+ + NADPH + Ubiquinone → NADP+ + Ubiquinol | cytosol | - | WP_078672920.1 | -
NAD(P) transhydrogenase | NADH [cytosol] + NADP+ [cytosol] + 2 H+ [extracellular space] → 2 H+ [cytosol] + NAD+ [cytosol] + NADPH [cytosol] | several | 1.6.1.1 | WP_078667343.1 and WP_078668525.1 | -
NAD(P) transhydrogenase (periplasm) | NADH [cytosol] + NADP+ [cytosol] + 2 H+ [periplasm] → 2 H+ [cytosol] + NAD+ [cytosol] + NADPH [cytosol] | several | 1.6.1.1 | WP_078667343.1 and WP_078668525.1 | -
Thioredoxin reductase (NADPH) | H+ + NADPH + Oxidized thioredoxin → NADP+ + Reduced thioredoxin | cytosol | 1.8.1.9 | WP_078667875.1 or WP_078668775.1 or WP_078671890.1 or WP_078672954.1 or (WP_078667875.1 and WP_078668305.1) or (WP_078667875.1 and WP_078668775.1) or (WP_078667875.1 and WP_078672250.1) or (WP_078667875.1 and WP_078672954.1) | -
NADH dehydrogenase (demethylmenaquinone-8 & 0 protons) | 2-Demethylmenaquinone 8 + H+ + NADH → 2-Demethylmenaquinol 8 + NAD+ | cytosol | - | WP_078667041.1 | -
Trimethylamine N-oxide reductase (demethylmenaquinol 8) | 2-Demethylmenaquinol 8 [cytosol] + H+ [extracellular space] + Trimethylamine N-oxide [extracellular space] → 2-Demethylmenaquinone 8 [cytosol] + H2O [extracellular space] + Trimethylamine [extracellular space] | several | - | - | -
NADPH Quinone Reductase (2-Demethylmenaquinone-8) | 2-Demethylmenaquinone 8 + H+ + NADPH → 2-Demethylmenaquinol 8 + NADP+ | cytosol | - | WP_078672231.1 | -

Genes: WP_078667698.1, WP_078668595.1, WP_078668991.1, WP_078670801.1, WP_078669382.1, WP_078669879.1, WP_078672503.1, WP_078667041.1, WP_078672231.1, WP_078672920.1, WP_078673181.1, WP_078667343.1, WP_078668525.1, WP_078667344.1, WP_078669675.1, WP_078667875.1, WP_078668775.1, WP_078671890.1, WP_078672954.1, WP_078668305.1, WP_078672250.1